A KEGG organism pathway
Organism: Fontisphaera persica (Prokaryotes > Bacteria > Verrucomicrobiota > Fontisphaera)
Derived from the reference map by orthology, which does not show that the pathway is active here.

Reaction sequence 1:
1) Acetyl-CoA <=> Acetyl phosphate. Acetyl-CoA + Orthophosphate <=> CoA + Acetyl phosphate (R00230, EC 2.3.1.8). Catalysed by phosphate acetyltransferase: NXS98_08330; putative phosphotransacetylase: NXS98_00605.
2) Acetyl phosphate <=> Acetate. ATP + Acetate <=> ADP + Acetyl phosphate (R00315, EC 2.7.2.1). Catalysed by acetate kinase: NXS98_00590.

The pathway described above: Taurine and hypotaurine metabolism - Fontisphaera persica
KEGG pathway fpes00430
Class: Metabolism > Metabolism of other amino acids

Modules complete in this genome:
  Phosphate acetyltransferase-acetate kinase pathway, acetyl-CoA => acetate (M00579)
